Organism: Carpinus fangiana
Source: MapMan bin assignment (PLAZA 5.0)

Genes assigned to this bin (1):
- Cfa006359

MapMan bin: Protein biosynthesis > translation elongation > eEF2 mRNA-translocation factor activity > regulatory eEF2 diphthamide-modification > diphthamide synthetase (DPH6)
Identifier: 17.5.2.2.6
Parent bin: Protein biosynthesis > translation elongation > eEF2 mRNA-translocation factor activity > regulatory eEF2 diphthamide-modification
